Butanoate metabolism in Fusobacterium hominis

Class: Lipid metabolism. Proteins placed by automatic annotation (unreviewed entries).

Member. Genes: H9Q81_05370 (A0A7G9GUD9)
  butanoate + acetyl-CoA = butanoyl-CoA + acetate [RHEA:30071]
